# Thiamine metabolism - Mycoplasma haemocanis
KEGG pathway mhe00730
Organism: Mycoplasma haemocanis (Prokaryotes > Bacteria > Mycoplasmatota > Mycoplasma)
Genes are placed on KEGG's reference pathway by orthology. The organism may not use every step.
Only part of this genome's gene assignments is listed here.
Class: Metabolism > Metabolism of cofactors and vitamins

[Reactions]
Thiamin diphosphate => Thiamin triphosphate. Thiamin diphosphate + ADP <=> Thiamin triphosphate + AMP (R11319, EC 2.7.4.3). Catalysed by adenylate kinase: adk (MHC_05320).
